Phospholipid biosynthesis in Candidatus Nomurabacteria bacterium

Genome GCA_016699085.1 (Other_Bacteria); 3 of 8 orthologous groups present.

- CdsA, CDP-diglyceride synthetase (COG0575; EC 2.7.7.41): IPF86_04370 (QQR50279.1, 168 aa)
- PgsA, Phosphatidylglycerophosphate synthase (COG0558; EC 2.7.8.5): IPF86_04365 (QQR50278.1, 213 aa)
- PgpB, Membrane-associated phospholipid phosphatase (COG0671; EC 3.1.3.27): IPF86_00665 (QQR50421.1, 195 aa)
Not found in this genome: PlsB (COG2937), PlsC (COG0204), Cls (COG1502), Psd (COG0688), PgpA (COG1267)
